Pathway: Valine, leucine and isoleucine degradation - Spirosoma rhododendri
KEGG pathway srho00280
Organism: Spirosoma rhododendri (Prokaryotes > Bacteria > Bacteroidota > Spirosoma)
Projected from a reference pathway through KEGG orthologs, so not all of it need apply to this organism.
Class: Metabolism > Amino acid metabolism

[Propanoyl-CoA metabolism, propanoyl-CoA => succinyl-CoA (module M00741, partly present)]
Step 1: Propanoyl-CoA => (S)-Methylmalonyl-CoA. ATP + Propanoyl-CoA + HCO3- <=> ADP + Orthophosphate + (S)-Methylmalonyl-CoA (R01859, EC 6.4.1.3). Catalysed by propionyl-CoA carboxylase beta subunit: HH216_19720.
Step 2: (S)-Methylmalonyl-CoA <=> (R)-Methylmalonyl-CoA. (R)-Methylmalonyl-CoA <=> (S)-Methylmalonyl-CoA (R02765, EC 5.1.99.1). Catalysed by methylmalonyl-CoA/ethylmalonyl-CoA epimerase: mce (HH216_01150).
Step 3: (R)-Methylmalonyl-CoA <=> Succinyl-CoA (R00833, EC 5.4.99.2). Catalysed by methylmalonyl-CoA mutase: scpA (HH216_02725), HH216_02735.

[Further reactions]
* L-Leucine <=> 4-Methyl-2-oxopentanoate. L-Leucine + 2-Oxoglutarate <=> 4-Methyl-2-oxopentanoate + L-Glutamate (R01090, EC 2.6.1.42). Catalysed by branched-chain amino acid aminotransferase: HH216_00640, HH216_11600.
* Enzyme N6-(dihydrolipoyl)lysine => Enzyme N6-(lipoyl)lysine. Enzyme N6-(dihydrolipoyl)lysine + NAD+ <=> Enzyme N6-(lipoyl)lysine + NADH + H+ (R07618, EC 1.8.1.4). Catalysed by dihydrolipoyl dehydrogenase: lpdA (HH216_04520), lpdA (HH216_10720).
* 3-Methylbutanoyl-CoA => 3-Methylcrotonyl-CoA. 3-Methylbutanoyl-CoA + FAD <=> 3-Methylcrotonyl-CoA + FADH2 (R04095, EC 1.3.8.7). Catalysed by acyl-CoA dehydrogenase: HH216_07275.
* 3-Methylcrotonyl-CoA => 3-Methylglutaconyl-CoA. ATP + 3-Methylcrotonyl-CoA + HCO3- <=> ADP + Orthophosphate + 3-Methylglutaconyl-CoA (R04138, EC 6.4.1.4). Catalysed by 3-methylcrotonyl-CoA carboxylase beta subunit: HH216_06195.
* (S)-2-Methylbutanoyl-CoA => 2-Methylbut-2-enoyl-CoA. (S)-2-Methylbutanoyl-CoA + Acceptor <=> 2-Methylbut-2-enoyl-CoA + Reduced acceptor (R03172, EC 1.3.8.1, 1.3.8.7). Catalysed by butyryl-CoA dehydrogenase: HH216_18900; acyl-CoA dehydrogenase: HH216_07275.
* 2-Methylacetoacetyl-CoA => Propanoyl-CoA + Acetyl-CoA. Propanoyl-CoA + Acetyl-CoA <=> CoA + 2-Methylacetoacetyl-CoA (R00927, EC 2.3.1.16). Catalysed by acetyl-CoA acyltransferase: HH216_03560.
* Acetyl-CoA <=> Acetoacetyl-CoA. 2 Acetyl-CoA <=> CoA + Acetoacetyl-CoA (R00238, EC 2.3.1.16, 2.3.1.9). Catalysed by acetyl-CoA C-acetyltransferase: HH216_07350, HH216_13785; acetyl-CoA acyltransferase: HH216_03560.
* 2-Methylpropanoyl-CoA => 2-Methylprop-2-enoyl-CoA. 2-Methylpropanoyl-CoA + Acceptor <=> 2-Methylprop-2-enoyl-CoA + Reduced acceptor (R02661, EC 1.3.8.1, 1.3.8.7). Catalysed by butyryl-CoA dehydrogenase: HH216_18900; acyl-CoA dehydrogenase: HH216_07275.
* (S)-Methylmalonate semialdehyde => Methylmalonate. (S)-Methylmalonate semialdehyde + NAD+ + H2O <=> Methylmalonate + NADH + H+ (R03869, EC 1.2.1.3). Catalysed by aldehyde dehydrogenase (NAD+): HH216_20140.
* Acetoacetate <=> Acetoacetyl-CoA. Succinyl-CoA + Acetoacetate <=> Succinate + Acetoacetyl-CoA (R00410, EC 2.8.3.5). Catalysed by 3-oxoacid CoA-transferase: HH216_17330.
* Acetoacetate => Acetoacetyl-CoA. ATP + Acetoacetate + CoA <=> AMP + Diphosphate + Acetoacetyl-CoA (R01357, EC 6.2.1.16). Catalysed by acetoacetyl-CoA synthetase: HH216_08555.
* L-Valine <=> 3-Methyl-2-oxobutanoic acid. L-Valine + 2-Oxoglutarate <=> 3-Methyl-2-oxobutanoic acid + L-Glutamate (R01214, EC 2.6.1.42). Catalysed by branched-chain amino acid aminotransferase: HH216_00640, HH216_11600.
* L-Isoleucine <=> (S)-3-Methyl-2-oxopentanoic acid. L-Isoleucine + 2-Oxoglutarate <=> (S)-3-Methyl-2-oxopentanoic acid + L-Glutamate (R02199, EC 2.6.1.42). Catalysed by branched-chain amino acid aminotransferase: HH216_00640, HH216_11600.
